S-adenosyl-L-methionine biosynthesis in Venturia effusa

Class: Amino-acid biosynthesis. Proteins placed by automatic annotation (unreviewed entries).

Sub-pathway: S-adenosyl-L-methionine from L-methionine
Step 1 of 1: methionine adenosyltransferase (EC 2.5.1.6). Genes: FKW77_003095 (A0A517LQZ9)
  L-methionine + ATP + H2O = S-adenosyl-L-methionine + phosphate + diphosphate [RHEA:21080]

Not placed at a step:
Other members. Genes: FKW77_010389 (A0A517L0H6)
